Organism: Moheibacter sediminis. Proteins placed by automatic annotation (unreviewed entries).

Sub-pathway: pyridoxal 5'-phosphate from pyridoxine 5'-phosphate
Step 1 of 1: pyridoxal 5'-phosphate synthase (EC 1.4.3.5). Genes: pdxH (SAMN06296427_108105, A0A1W2C420)
  pyridoxine 5'-phosphate + O2 = pyridoxal 5'-phosphate + H2O2 [RHEA:15149]
  pyridoxamine 5'-phosphate + O2 + H2O = pyridoxal 5'-phosphate + H2O2 + NH4(+) [RHEA:15817]

Pathway: pyridoxal 5'-phosphate salvage (cofactor metabolism) in Moheibacter sediminis.
